EMBL GEMs Psychromonas arctica DSM 14288: Cofactor and Prosthetic Group Biosynthesis
Organism: Psychromonas arctica DSM 14288
157 reactions and 144 genes.
The model file names no subsystems; reactions are grouped by the subsystem or pathway that their identifiers have in BiGG, VMH, KEGG or MetaCyc, so a group may be only a fragment of its pathway.

1. 4-amino-4-deoxychorismate synthase, EC 2.6.1.85
   Chorismate + L-Glutamine → 4-amino-4-deoxychorismate + L-Glutamate  (cytosol)
   Genes: WP_028869400.1 and WP_028870140.1

2. 4-aminobenzoate synthase, EC 4.1.3.38
   4-amino-4-deoxychorismate → 4-Aminobenzoate + H+ + Pyruvate  (cytosol)
   Genes: WP_028870008.1 or WP_028870009.1

3. Dihydropteroate synthase, EC 2.5.1.15
   4-Aminobenzoate + 6-hydroxymethyl-dihydropterin pyrophosphate → Dihydropteroate + Diphosphate  (cytosol)
   Genes: WP_028867986.1

4. Dihydrofolate synthase, EC 6.3.2.17
   ATP + Dihydropteroate + L-Glutamate → ADP + 7,8-Dihydrofolate + H+ + Phosphate  (cytosol)
   Genes: WP_028870149.1

5. Dihydrofolate reductase, EC 1.5.1.3
   7,8-Dihydrofolate + H+ + NADPH ⇌ NADP+ + 5,6,7,8-Tetrahydrofolate  (cytosol)
   Genes: WP_028869955.1

6. 1-deoxy-D-xylulose 5-phosphate synthase, EC 2.2.1.7
   Glyceraldehyde 3-phosphate + H+ + Pyruvate → CO2 + 1-deoxy-D-xylulose 5-phosphate  (cytosol)
   Genes: WP_028869819.1

7. 1-deoxy-D-xylulose reductoisomerase, EC 1.1.1.267
   1-deoxy-D-xylulose 5-phosphate + H+ + NADPH → 2-C-methyl-D-erythritol 4-phosphate + NADP+  (cytosol)
   Genes: WP_051368955.1

8. 2-C-methyl-D-erythritol 4-phosphate cytidylyltransferase, EC 2.7.7.60
   2-C-methyl-D-erythritol 4-phosphate + CTP + H+ → 4-(cytidine 5'-diphospho)-2-C-methyl-D-erythritol + Diphosphate  (cytosol)
   Genes: WP_028868787.1

9. 4-(cytidine 5'-diphospho)-2-C-methyl-D-erythritol kinase, EC 2.7.1.148
   4-(cytidine 5'-diphospho)-2-C-methyl-D-erythritol + ATP → 2-phospho-4-(cytidine 5'-diphospho)-2-C-methyl-D-erythritol + ADP + H+  (cytosol)
   Genes: WP_028866979.1

10. 2-C-methyl-D-erythritol 2,4-cyclodiphosphate synthase, EC 4.6.1.12
   2-phospho-4-(cytidine 5'-diphospho)-2-C-methyl-D-erythritol → 2-C-methyl-D-erythritol 2,4-cyclodiphosphate + CMP  (cytosol)
   Genes: WP_028868788.1

11. 2C-methyl-D-erythritol 2,4 cyclodiphosphate dehydratase
   2-C-methyl-D-erythritol 2,4-cyclodiphosphate + NADH → 1-hydroxy-2-methyl-2-(E)-butenyl 4-diphosphate + H2O + NAD+  (cytosol)
   Genes: WP_028867779.1 or WP_028869804.1

12. 1-hydroxy-2-methyl-2-(E)-butenyl 4-diphosphate reductase (dmpp), EC 1.17.1.2
   H+ + 1-hydroxy-2-methyl-2-(E)-butenyl 4-diphosphate + NADH → Dimethylallyl diphosphate + H2O + NAD+  (cytosol)
   Genes: WP_028867315.1 or WP_028867437.1

13. Dimethylallyltranstransferase, EC 2.5.1.1
   Dimethylallyl diphosphate + Isopentenyl diphosphate → Geranyl diphosphate + Diphosphate  (cytosol)
   Genes: WP_028869820.1

14. Geranyltranstransferase, EC 2.5.1.10
   Geranyl diphosphate + Isopentenyl diphosphate → Farnesyl diphosphate + Diphosphate  (cytosol)
   Genes: WP_028869820.1

15. Heme O synthase, EC 2.5.1.-
   Farnesyl diphosphate + H2O + Protoheme → Heme O + Diphosphate  (cytosol)
   Genes: WP_028870271.1

16. Octaprenyl pyrophosphate synthase, EC 2.5.1.90
   Farnesyl diphosphate + 5 Isopentenyl diphosphate → All-trans-Octaprenyl diphosphate + 5 Diphosphate  (cytosol)
   Genes: WP_028869011.1

17. 1,4-dihydroxy-2-naphthoate octaprenyltransferase
   1,4-Dihydroxy-2-naphthoate + All-trans-Octaprenyl diphosphate → 2-Demethylmenaquinone 8 + CO2 + H+ + Diphosphate  (cytosol)
   Genes: WP_028868774.1

18. S-adenosylmethione:2-demethylmenaquinone methyltransferase
   2-Demethylmenaquinone 8 + S-Adenosyl-L-methionine → S-Adenosyl-L-homocysteine + H+ + Menaquinone 8  (cytosol)
   Genes: WP_028869049.1 or WP_028869087.1

19. L-aspartate oxidase
   L-Aspartate + Menaquinone 8 → H+ + Iminoaspartate + Menaquinol 8  (cytosol)
   Genes: WP_028869465.1

20. Quinolinate synthase, EC 2.5.1.72
   Dihydroxyacetone phosphate + Iminoaspartate → 2 H2O + Phosphate + Quinolinate  (cytosol)
   Genes: WP_028870193.1

21. Nicotinate-nucleotide diphosphorylase (carboxylating), EC 2.4.2.19
   2 H+ + 5-Phospho-alpha-D-ribose 1-diphosphate + Quinolinate → CO2 + Nicotinate D-ribonucleotide + Diphosphate  (cytosol)
   Genes: WP_028869791.1

22. 1,4-dihydroxy-2-naphthoate octaprenyltransferase, EC 2.5.1.74
   1,4-Dihydroxy-2-naphthoate + H+ + All-trans-Octaprenyl diphosphate → 2-Demethylmenaquinol 8 + CO2 + Diphosphate  (cytosol)
   Genes: WP_028868774.1

23. S-adenosylmethione:2-demthylmenaquinole methyltransferase (menaquinone 8), EC 2.1.1.163
   2-Demethylmenaquinol 8 + S-Adenosyl-L-methionine → S-Adenosyl-L-homocysteine + H+ + Menaquinol 8  (cytosol)
   Genes: WP_028869049.1

24. Hydroxybenzoate octaprenyltransferase, EC 2.5.1.39
   4-Hydroxybenzoate + All-trans-Octaprenyl diphosphate → 3-Octaprenyl-4-hydroxybenzoate + Diphosphate  (cytosol)
   Genes: WP_028869262.1

25. Octaprenyl-hydroxybenzoate decarboxylase, EC 4.1.1.98
   3-Octaprenyl-4-hydroxybenzoate + H+ → 2-Octaprenylphenol + CO2  (cytosol)
   Genes: WP_028867858.1

26. 2-Octaprenylphenol hydroxylase
   2-Octaprenylphenol + 0.5 O2 → 2-Octaprenyl-6-hydroxyphenol  (cytosol)
   Genes: WP_037071743.1

27. Undecaprenyl diphosphate synthase, EC 2.5.1, 2.5.1.31, 2.5.1.
   Farnesyl diphosphate + 8 Isopentenyl diphosphate → 8 Diphosphate + Undecaprenyl diphosphate  (cytosol)
   Genes: WP_028867460.1

28. 1-hydroxy-2-methyl-2-(E)-butenyl 4-diphosphate reductase (ipdp), EC 1.17.1.2
   H+ + 1-hydroxy-2-methyl-2-(E)-butenyl 4-diphosphate + NADH → H2O + Isopentenyl diphosphate + NAD+  (cytosol)
   Genes: WP_028867315.1 or WP_028867437.1

29. 2C-methyl-D-erythritol 2,4 cyclodiphosphate dehydratase
   2-C-methyl-D-erythritol 2,4-cyclodiphosphate + 2 Flavodoxin reduced + H+ → 2 Flavodoxin semi oxidized + 1-hydroxy-2-methyl-2-(E)-butenyl 4-diphosphate + H2O  (cytosol)
   Genes: (WP_028868366.1 and WP_028869804.1) or (WP_028869097.1 and WP_028869804.1)

30. Pyridoxine 5'-phosphate synthase
   1-deoxy-D-xylulose 5-phosphate + NAD+ + O-Phospho-4-hydroxy-L-threonine → CO2 + H+ + 2 H2O + NADH + Pyridoxine 5'-phosphate + Phosphate  (cytosol)
   Genes: WP_028868678.1 and WP_028869958.1

31. Pyridoxine 5'-phosphate oxidase, EC 1.4.3.5
   O2 + Pyridoxine 5'-phosphate → Hydrogen peroxide + Pyridoxal 5'-phosphate  (cytosol)
   Genes: WP_028867744.1

32. D-alanine transaminase
   D-Alanine + Pyridoxal 5'-phosphate → Pyridoxamine 5'-phosphate + Pyruvate  (cytosol)
   Genes: WP_028870058.1

33. Pyridoxamine 5'-phosphate oxidase, EC 1.4.3.5
   H2O + O2 + Pyridoxamine 5'-phosphate → Hydrogen peroxide + Ammonium + Pyridoxal 5'-phosphate  (cytosol)
   Genes: WP_028867744.1

34. Alanine transaminase
   L-Alanine + Pyridoxal 5'-phosphate → Pyridoxamine 5'-phosphate + Pyruvate  (cytosol)
   Genes: WP_028870058.1

35. Pyridoxal 5-phosphate phosphatase, EC 3.1.3.74
   H2O + Pyridoxal 5'-phosphate → Phosphate + Pyridoxal  (cytosol)
   Genes: WP_028869491.1 or WP_028870356.1

36. Pyridoxal kinase, EC 2.7.1.35
   ATP + Pyridoxal → ADP + H+ + Pyridoxal 5'-phosphate  (cytosol)

37. Thiazole phosphate synthesis
   ATP + L-Cysteine + 1-deoxy-D-xylulose 5-phosphate + L-Tyrosine → 4-Methyl-5-(2-phosphoethyl)-thiazole + L-Alanine + AMP + CO2 + H+ + H2O + Diphosphate + 4-Hydroxy-benzyl alcohol  (cytosol)
   Genes: WP_028869816.1 or WP_028869891.1 or (WP_028867665.1 and WP_028868610.1 and WP_028868689.1 and WP_028868690.1 and WP_028868691.1 and WP_028868692.1)

38. Thiamine-phosphate diphosphorylase, EC 2.5.1.3
   2-Methyl-4-amino-5-hydroxymethylpyrimidine diphosphate + 4-Methyl-5-(2-phosphoethyl)-thiazole + H+ → Diphosphate + Thiamin monophosphate  (cytosol)
   Genes: WP_028868651.1 or WP_028868693.1

39. Thiamine-phosphate kinase, EC 2.7.4.16
   ATP + Thiamin monophosphate → ADP + Thiamine diphosphate  (cytosol)
   Genes: WP_028867665.1 or WP_028869816.1

40. 2-oxoglutarate decarboxylase, EC 4.1.1.71
   2-Oxoglutarate + H+ + Thiamine diphosphate → CO2 + Succinate semialdehyde-thiamin diphosphate anion  (cytosol)
   Genes: WP_028868776.1

41. 2-succinyl-6-hydroxy-2,4-cyclohexadiene 1-carboxylate synthase
   Isochorismate + Succinate semialdehyde-thiamin diphosphate anion → 2-Succinyl-6-hydroxy-2,4-cyclohexadiene-1-carboxylate + Pyruvate + Thiamine diphosphate  (cytosol)
   Genes: WP_028868776.1

42. O-succinylbenzoate-CoA synthase, EC 4.2.1.113
   2-Succinyl-6-hydroxy-2,4-cyclohexadiene-1-carboxylate → H2O + O-Succinylbenzoate  (cytosol)
   Genes: WP_051369151.1

43. O-succinylbenzoate-CoA ligase, EC 6.2.1.26
   ATP + CoA + O-Succinylbenzoate → AMP + Diphosphate + O-Succinylbenzoyl-CoA  (cytosol)
   Genes: WP_037072216.1 or WP_051369152.1

44. 1,4-dihydroxy-2-napthoyl-CoA synthase
   H+ + O-Succinylbenzoyl-CoA → 1,4-dihydroxy-2-napthoyl-CoA + H2O  (cytosol)
   Genes: WP_028868778.1

45. 1,4-dihydroxy-2-napthoyl-CoA thioesterase
   1,4-dihydroxy-2-napthoyl-CoA + H2O → CoA + 1,4-Dihydroxy-2-naphthoate + H+  (cytosol)
   Genes: WP_028870186.1

46. Naphthoate synthase, EC 4.1.3.36
   O-Succinylbenzoyl-CoA → CoA + 1,4-Dihydroxy-2-naphthoate  (cytosol)
   Genes: WP_028866942.1 or WP_028868778.1

47. Thiazole phosphate synthesis
   ATP + Dehydroglycine + 1-deoxy-D-xylulose 5-phosphate + H+ + IscS with bound sulfur + NADPH → 4-Methyl-5-(2-phosphoethyl)-thiazole + AMP + CO2 + 2 H2O + IscS sulfur acceptor protein + NADP+ + Diphosphate  (cytosol)
   Genes: WP_028867665.1 and WP_028868610.1 and WP_028868689.1 and WP_028868691.1 and WP_028868692.1

48. ISC Cysteine desulfuration
   L-Cysteine + IscS sulfur acceptor protein → L-Alanine + IscS with bound sulfur  (cytosol)
   Genes: WP_028868610.1

49. ISC [2Fe-2S] regeneration
   [2Fe-1S] desulfurated iron-sulfur cluster + IscS with bound sulfur + IscU scaffold protein → 4 H+ + IscS sulfur acceptor protein + IscU with bound [2Fe-2S] cluster  (cytosol)
   Genes: WP_028868609.1 and WP_028868610.1

50. ISC [2Fe-2S] Synthesis II
   FADH2 + 2 Fe2+ + 2 IscS with bound sulfur + IscU with bound [2Fe-2S] cluster → FAD + 6 H+ + 2 IscS sulfur acceptor protein + IscU with two bound [2Fe-2S] clusters  (cytosol)
   Genes: WP_028868609.1 and WP_028868610.1 and WP_028869444.1

51. ISC [4Fe-4S] Reduction
   FADH2 + 2 H+ + IscU with two bound [2Fe-2S] clusters → FAD + IscU with bound [4Fe-4S] cluster  (cytosol)
   Genes: WP_028868609.1

52. ISC [4Fe-4S] Transfer
   4 H+ + IscU with bound [4Fe-4S] cluster → [4Fe-4S] iron-sulfur cluster + IscU scaffold protein  (cytosol)
   Genes: WP_028868608.1 and WP_028868609.1

53. Lipoate synthase
   [4Fe-4S] iron-sulfur cluster + 2 S-Adenosyl-L-methionine + H+ + NAD+ + Octanoate (protein bound) → [2Fe-2S] iron-sulfur cluster + 2 5'-Deoxyadenosine + 2 Fe2+ + Lipoate (protein bound) + 2 L-Methionine + NADH  (cytosol)
   Genes: WP_028867394.1

54. Biotin synthase
   [2Fe-2S] iron-sulfur cluster + S-Adenosyl-L-methionine + Dethiobiotin → [2Fe-1S] desulfurated iron-sulfur cluster + Biotin + 5'-Deoxyadenosine + H+ + L-Methionine  (cytosol)
   Genes: WP_028870155.1

55. Biotin synthase, EC 2.8.1.6
   Dethiobiotin + 2 Sulfur ⇌ Biotin + Hydrogen sulfide  (cytosol)

56. 5'-deoxyadenosine nuclosidase
   5'-Deoxyadenosine + H2O → 5'-deoxyribose + Adenine  (cytosol)
   Genes: WP_028870045.1

57. Ferrochelatase, EC 4.99.1.1
   Fe2+ + Protoporphyrin → 2 H+ + Protoheme  (cytosol)
   Genes: WP_028868355.1

58. Sirohydrochlorin ferrochelatase, EC 4.99.1.4
   Fe2+ + Sirohydrochlorin → 3 H+ + Siroheme  (cytosol)
   Genes: WP_028867382.1

59. ISC [2Fe-2S] Transfer
   4 H+ + IscU with bound [2Fe-2S] cluster → [2Fe-2S] iron-sulfur cluster + IscU scaffold protein  (cytosol)
   Genes: WP_028868608.1 and WP_028868609.1

60. MoaD sulfuration (nadh, assumed)
   IscS with bound sulfur + MoaD Protein with bound AMP + NADH → AMP + IscS sulfur acceptor protein + MoaD Protein with thiocarboxylate + NAD+  (cytosol)
   Genes: WP_028868610.1 and WP_028870386.1

61. Molybdopterin synthase
   Cyclic pyranopterin monophosphate + Cu2+ + 2 MoaD Protein with thiocarboxylate → 5 H+ + 2 MoaD Protein with carboxylate + Molybdopterin  (cytosol)
   Genes: WP_028870385.1 and WP_028870386.1

62. Molybdopterin synthase sulfurylase
   ATP + H+ + MoaD Protein with carboxylate → MoaD Protein with bound AMP + Diphosphate  (cytosol)
   Genes: WP_028868389.1

63. Molybdopterin adenylyltransferase, EC 2.7.7.75
   ATP + H+ + Molybdopterin → Adenylated molybdopterin + Diphosphate  (cytosol)
   Genes: WP_028870388.1

64. Bis-molybdenum cofactor synthase
   Molybdenum cofactor + Adenylated molybdopterin → AMP + Bis-molybdenum cofactor + Cu2+  (cytosol)
   Genes: WP_028867740.1

65. Bis-molybdopterin guanine dinucleotide synthase (single GDP)
   Bis-molybdenum cofactor + GTP + H+ → Bis-molybdopterin mono-guanine dinucleotide + Diphosphate  (cytosol)

66. Bis-molybdopterin guanine dinucleotide synthase
   Bis-molybdopterin mono-guanine dinucleotide + GTP + H+ → Bis-molybdopterin guanine dinucleotide + Diphosphate  (cytosol)

67. Molybdenum cofactor synthase
   2 H+ + Molybdate + Adenylated molybdopterin → AMP + Cu2+ + H2O + Molybdenum cofactor  (cytosol)
   Genes: WP_028867740.1

68. Gamma-glutamylcysteine synthetase, EC 6.3.2.2
   ATP + L-Cysteine + L-Glutamate → ADP + Gamma-L-Glutamyl-L-cysteine + H+ + Phosphate  (cytosol)
   Genes: WP_028869142.1

69. Glutathione synthetase, EC 6.3.2.3
   ATP + Gamma-L-Glutamyl-L-cysteine + Glycine → ADP + Reduced glutathione + H+ + Phosphate  (cytosol)
   Genes: WP_028869948.1

70. Formaldehyde glutathione ligase (spontaneous), EC 4.4.1.22
   Formaldehyde + Reduced glutathione ⇌ Hydroxymethylglutathione  (cytosol)
   Genes: none (spontaneous)

71. Formaldehyde dehydrogenase, EC 1.1.1, 1.1.1.284
   Hydroxymethylglutathione + NAD+ ⇌ S-Formylglutathione + H+ + NADH  (cytosol)
   Genes: WP_028870423.1

72. S-Formylglutathione hydralase, EC 3.1.2.12
   S-Formylglutathione + H2O → Formate + Reduced glutathione + H+  (cytosol)
   Genes: WP_028870422.1

73. Glutathione oxidoreductase, EC 1.8.1.7
   Oxidized glutathione + H+ + NADPH ⇌ 2 Reduced glutathione + NADP+  (cytosol)
   Genes: WP_028868628.1

74. Glutamyl-tRNA synthetase, EC 6.1.1.24
   ATP + L-Glutamate + TRNA (Glu) → AMP + L-Glutamyl-tRNA(Glu) + Diphosphate  (cytosol)
   Genes: WP_028868498.1 or WP_028869515.1

75. Glutamyl-tRNA reductase, EC 1.2.1.70
   L-Glutamyl-tRNA(Glu) + H+ + NADPH → L-Glutamate 1-semialdehyde + NADP+ + TRNA (Glu)  (cytosol)
   Genes: WP_028867729.1

76. Glutamate-1-semialdehyde aminotransferase, EC 5.4.3.8
   L-Glutamate 1-semialdehyde ⇌ 5-Amino-4-oxopentanoate  (cytosol)
   Genes: WP_028868373.1

77. Porphobilinogen synthase, EC 4.2.1.24
   2 5-Amino-4-oxopentanoate → H+ + 2 H2O + Porphobilinogen  (cytosol)
   Genes: WP_028869054.1

78. Hydroxymethylbilane synthase, EC 4.3.1.8
   H2O + 4 Porphobilinogen → Hydroxymethylbilane + 4 Ammonium  (cytosol)
   Genes: WP_028868864.1

79. Uroporphyrinogen-III synthase, EC 4.2.1.75
   Hydroxymethylbilane → H2O + Uroporphyrinogen III  (cytosol)
   Genes: WP_028868865.1

80. Uroporphyrinogen methyltransferase, EC 2.1.1.107
   2 S-Adenosyl-L-methionine + Uroporphyrinogen III → 2 S-Adenosyl-L-homocysteine + Dihydrosirohydrochlorin + H+  (cytosol)
   Genes: WP_028867382.1 or WP_051369134.1

81. Sirohydrochlorin dehydrogenase (NAD), EC 1.3.1.76
   Dihydrosirohydrochlorin + NAD+ → H+ + NADH + Sirohydrochlorin  (cytosol)
   Genes: WP_028867382.1

82. Uroporphyrinogen decarboxylase (uroporphyrinogen III), EC 4.1.1.37
   4 H+ + Uroporphyrinogen III → 4 CO2 + Coproporphyrinogen III  (cytosol)
   Genes: WP_028868286.1

83. Coproporphyrinogen oxidase (O2 required), EC 1.3.3.3
   Coproporphyrinogen III + 2 H+ + O2 → 2 CO2 + 2 H2O + Protoporphyrinogen IX  (cytosol)
   Genes: WP_028868722.1

84. Protoporphyrinogen oxidase (aerobic), EC 1.3.3.4
   1.5 O2 + Protoporphyrinogen IX → 3 H2O + Protoporphyrin  (cytosol)
   Genes: WP_028867731.1 or WP_084296272.1

85. Protoporphyrinogen oxidase (anaerobic), EC 1.3.3.4
   3 Fumarate + Protoporphyrinogen IX → Protoporphyrin + 3 Succinate  (cytosol)
   Genes: WP_084296272.1

86. Oxygen Independent coproporphyrinogen-III oxidase, EC 1.3.99.22
   2 S-Adenosyl-L-methionine + Coproporphyrinogen III → 2 CO2 + 2 5'-Deoxyadenosine + 2 L-Methionine + Protoporphyrinogen IX  (cytosol)
   Genes: WP_028869482.1 or WP_037071724.1

87. O-Phospho-4-hydroxy-L-threonine:2-oxoglutarate aminotransferase, EC 2.6.1.52
   L-Glutamate + 2-Oxo-3-hydroxy-4-phosphobutanoate ⇌ 2-Oxoglutarate + O-Phospho-4-hydroxy-L-threonine  (cytosol)
   Genes: WP_028869749.1

88. 2-succinyl-5-enolpyruvyl-6-hydroxy-3-cyclohexene-1-carboxylate synthase, EC 2.2.1.9
   2-Oxoglutarate + H+ + Isochorismate → 2-succinyl-5-enolpyruvyl-6-hydroxy-3-cyclohexene-1-carboxylate + CO2  (cytosol)
   Genes: WP_028868776.1

89. 2-succinyl-6-hydroxy-2,4-cyclohexadiene 1-carboxylate synthase, EC 4.2.99.20
   2-succinyl-5-enolpyruvyl-6-hydroxy-3-cyclohexene-1-carboxylate → 2-Succinyl-6-hydroxy-2,4-cyclohexadiene-1-carboxylate + Pyruvate  (cytosol)
   Genes: WP_028868777.1

90. 4-Hydroxy-L-threonine synthase, EC 4.2.3.1
   H2O + O-Phospho-4-hydroxy-L-threonine → 4-Hydroxy-L-threonine + Phosphate  (cytosol)
   Genes: WP_028869664.1

91. 4-Hydroxy-L-threonine kinase, EC 2.7.1
   4-Hydroxy-L-threonine + ATP → ADP + H+ + O-Phospho-4-hydroxy-L-threonine  (cytosol)
   Genes: WP_028869663.1

92. 4-amino-2-methyl-5-phosphomethylpyrimidine synthetase
   5-amino-1-(5-phospho-D-ribosyl)imidazole + H2O → 4-Amino-2-methyl-5-phosphomethylpyrimidine + 2 Formate + 4 H+  (cytosol)
   Genes: WP_037071540.1

93. Phosphomethylpyrimidine kinase, EC 2.7.4.7
   4-Amino-2-methyl-5-phosphomethylpyrimidine + ATP → 2-Methyl-4-amino-5-hydroxymethylpyrimidine diphosphate + ADP  (cytosol)
   Genes: WP_037071524.1

94. 2-Methyl-4-amino-5-hydroxymethylpyrimidine diphosphatase
   2-Methyl-4-amino-5-hydroxymethylpyrimidine diphosphate + H2O → 4-Amino-2-methyl-5-phosphomethylpyrimidine + H+ + Phosphate  (cytosol)
   Genes: WP_028869491.1

95. 4-amino-2-methyl-5-phosphomethylpyrimidine synthetase
   5-amino-1-(5-phospho-D-ribosyl)imidazole + H2O + NAD+ → 4-Amino-2-methyl-5-phosphomethylpyrimidine + 2 Formate + 3 H+ + NADH  (cytosol)
   Genes: WP_037071540.1

96. Aspartate 1-decarboxylase, EC 4.1.1.15
   L-Aspartate + H+ → Beta-Alanine + CO2  (cytosol)
   Genes: WP_028868503.1

97. Pantothenate synthase, EC 6.3.2.1
   Beta-Alanine + ATP + (R)-Pantoate → AMP + H+ + (R)-Pantothenate + Diphosphate  (cytosol)
   Genes: WP_028868502.1

98. Pantothenate kinase, EC 2.7.1.33
   ATP + (R)-Pantothenate → D-4'-Phosphopantothenate + ADP + H+  (cytosol)
   Genes: WP_028869397.1

99. Phosphopantothenate-cysteine ligase, EC 6.3.2.5
   D-4'-Phosphopantothenate + CTP + L-Cysteine → N-((R)-4-Phosphopantothenoyl)-L-cysteine + CMP + H+ + Diphosphate  (cytosol)
   Genes: WP_028869453.1

100. Phosphopantothenoylcysteine decarboxylase, EC 4.1.1.36
   N-((R)-4-Phosphopantothenoyl)-L-cysteine + H+ → CO2 + Pantetheine 4'-phosphate  (cytosol)
   Genes: WP_028869453.1

101. Pantetheine-phosphate adenylyltransferase, EC 2.7.7.3
   ATP + H+ + Pantetheine 4'-phosphate → Dephospho-CoA + Diphosphate  (cytosol)
   Genes: WP_028869446.1

102. Dephospho-CoA kinase, EC 2.7.1.24
   ATP + Dephospho-CoA → ADP + CoA + H+  (cytosol)
   Genes: WP_028869792.1

103. L-aspartate oxidase
   L-Aspartate + Ubiquinone-8 → H+ + Iminoaspartate + Ubiquinol-8  (cytosol)
   Genes: WP_028869465.1

104. L-aspartate oxidase, EC 1.5.99
   L-Aspartate + Fumarate → H+ + Iminoaspartate + Succinate  (cytosol)
   Genes: WP_028869465.1

105. L-aspartate oxidase, EC 1.4.3.16
   L-Aspartate + O2 → H+ + Hydrogen peroxide + Iminoaspartate  (cytosol)
   Genes: WP_028869465.1

106. Biotin synthase (ala-L producing)
   L-Cysteine + Dethiobiotin → L-Alanine + Biotin + 2 H+  (cytosol)
   Genes: WP_028870155.1

107. Biotin synthase, EC 2.8.1.6
   S-Adenosyl-L-methionine + Dethiobiotin + Sulfur → Biotin + 5'-Deoxyadenosine + H+ + L-Methionine  (cytosol)
   Genes: WP_028870155.1

108. Cobinamide adenyltransferase, EC 2.5.1.17
   ATP + Cobinamide + H+ ⇌ Adenosyl cobinamide + Inorganic triphosphate  (cytosol)
   Genes: WP_037071722.1

109. Cob(I)alamin adenosyltransferase, EC 2.5.1.17
   ATP + Cob(I)alamin + H+ ⇌ Adenosylcobalamin + Inorganic triphosphate  (cytosol)
   Genes: WP_037071722.1

110. Cobinamide adenyltransferase
   ATP + Cobinamide + H2O → Adenosyl cobinamide + Phosphate + Diphosphate  (cytosol)
   Genes: WP_037071722.1

111. Cob(I)alamin adenosyltransferase, EC 2.5.1.17
   ATP + Cob(I)alamin + H2O → Adenosylcobalamin + Phosphate + Diphosphate  (cytosol)
   Genes: WP_037071722.1

112. Chorismate pyruvate lyase, EC 4.1.3.40
   Chorismate → 4-Hydroxybenzoate + Pyruvate  (cytosol)
   Genes: WP_028869261.1

113. Cyclic pyranopterin monophosphate synthase, EC 4.1.99.18
   GTP + H2O → Cyclic pyranopterin monophosphate + Diphosphate  (cytosol)
   Genes: WP_028867581.1 and WP_028870387.1

114. 3,4-Dihydroxy-2-butanone-4-phosphate synthase, EC 4.1.99.12
   D-Ribulose 5-phosphate → 3,4-dihydroxy-2-butanone 4-phosphate + Formate + H+  (cytosol)
   Genes: WP_028869526.1 or WP_028870458.1

115. Riboflavin synthase, EC 2.5.1.78
   4-(1-D-Ribitylamino)-5-aminouracil + 3,4-dihydroxy-2-butanone 4-phosphate → 6,7-Dimethyl-8-(1-D-ribityl)lumazine + 2 H2O + Phosphate  (cytosol)
   Genes: WP_028869527.1

116. Riboflavin synthase, EC 2.5.1.9
   2 6,7-Dimethyl-8-(1-D-ribityl)lumazine → 4-(1-D-Ribitylamino)-5-aminouracil + Riboflavin  (cytosol)
   Genes: WP_028869525.1 or WP_028869527.1

117. Flavin reductase, EC 1.5.1.41
   H+ + NADPH + Riboflavin → NADP+ + Reduced riboflavin  (cytosol)
   Genes: WP_028867857.1 or (WP_028869193.1 and WP_028869194.1)

118. Flavin reductase (NAD), EC 1.5.1.41
   H+ + NADH + Riboflavin → NAD+ + Reduced riboflavin  (cytosol)
   Genes: WP_028867857.1

119. Riboflavin kinase, EC 2.7.1.26
   ATP + Riboflavin → ADP + FMN + H+  (cytosol)
   Genes: WP_028867311.1 or WP_028868165.1

120. FMN adenylyltransferase, EC 2.7.7.2
   ATP + FMN + H+ → FAD + Diphosphate  (cytosol)
   Genes: WP_028867311.1

121. FMN reductase, EC 1.5.1.42
   FMN + H+ + NADH → Reduced FMN + NAD+  (cytosol)
   Genes: WP_028867857.1 or WP_028869764.1

122. FMN reductase, EC 1.5.1.39
   FMN + H+ + NADPH → Reduced FMN + NADP+  (cytosol)
   Genes: WP_028867857.1 or (WP_028869193.1 and WP_028869194.1)

123. Erythrose 4-phosphate dehydrogenase, EC 1.2.1.72
   D-Erythrose 4-phosphate + H2O + NAD+ ⇌ 4-Phospho-D-erythronate + 2 H+ + NADH  (cytosol)
   Genes: WP_028867048.1 or WP_028867118.1 or WP_028870378.1

124. Erythronate 4-phosphate (4per) dehydrogenase, EC 1.1.1.290
   4-Phospho-D-erythronate + NAD+ ⇌ H+ + NADH + 2-Oxo-3-hydroxy-4-phosphobutanoate  (cytosol)
   Genes: WP_028870126.1

125. FAD reductase, EC 1.5.1.45
   FAD + H+ + NADH → FADH2 + NAD+  (cytosol)
   Genes: WP_028867857.1

126. FAD reductase, EC 1.5.1.45
   FAD + H+ + NADPH → FADH2 + NADP+  (cytosol)
   Genes: WP_028869193.1 and WP_028869194.1

127. Fe(III) reduction
   FADH2 + 2 Fe3+ → FAD + 2 Fe2+ + 2 H+  (cytosol)
   Genes: WP_028867857.1

128. GDP diphosphokinase, EC 2.7.6.5
   ATP + GDP → AMP + H+ + Guanosine 3',5'-bis(diphosphate)  (cytosol)
   Genes: WP_028868112.1 or WP_028868938.1

129. Guanosine-3',5'-bis(diphosphate) 3'-diphosphatase, EC 3.1.7.2
   H2O + Guanosine 3',5'-bis(diphosphate) → GDP + Diphosphate  (cytosol)
   Genes: WP_028868938.1

130. Glutathione hydralase (periplasmic), EC 3.4.19, 3.4.19.13
   Reduced glutathione + H2O → Cys-Gly + L-Glutamate  (periplasm)
   Genes: WP_028870035.1

131. GTP cyclohydrolase I, EC 3.5.4.16
   GTP + H2O → 2-Amino-4-hydroxy-6-(erythro-1,2,3-trihydroxypropyl)dihydropteridine triphosphate + Formate + H+  (cytosol)
   Genes: WP_028869659.1

132. Dihydroneopterin triphosphate pyrophosphatase, EC 3.6.1.67
   2-Amino-4-hydroxy-6-(erythro-1,2,3-trihydroxypropyl)dihydropteridine triphosphate + H2O → Dihydroneopterin monophosphate + H+ + Diphosphate  (cytosol)
   Genes: WP_028868637.1 or WP_028868830.1 or WP_028868942.1 or WP_028870402.1 or WP_051369226.1

133. Dihydroneopterin monophosphate dephosphorylase, EC 3.6.1.-
   Dihydroneopterin monophosphate + H2O → Dihydroneopterin + Phosphate  (cytosol)
   Genes: WP_028868637.1 or WP_028868942.1 or WP_028870402.1

134. Dihydroneopterin aldolase reversible, EC 4.1.2.25
   Dihydroneopterin ⇌ 6-hydroxymethyl dihydropterin + Glycolaldehyde  (cytosol)
   Genes: WP_028868965.1

135. 6-hydroxymethyl-dihydropterin pyrophosphokinase, EC 2.7.6.3
   6-hydroxymethyl dihydropterin + ATP → 6-hydroxymethyl-dihydropterin pyrophosphate + AMP + H+  (cytosol)
   Genes: WP_028868500.1 or WP_028868964.1

136. GTP cyclohydrolase II (25drapp), EC 3.5.4.25
   GTP + 3 H2O → 2,5-Diamino-6-(ribosylamino)-4-(3H)-pyrimidinone 5'-phosphate + Formate + 2 H+ + Diphosphate  (cytosol)

137. Diaminohydroxyphosphoribosylaminopryrimidine deaminase (25drapp), EC 3.5.4.26
   2,5-Diamino-6-(ribosylamino)-4-(3H)-pyrimidinone 5'-phosphate + H+ + H2O → 5-Amino-6-(5'-phosphoribosylamino)uracil + Ammonium  (cytosol)
   Genes: WP_037071948.1

138. 5-amino-6-(5-phosphoribosylamino)uracil reductase, EC 1.1.1.193
   5-Amino-6-(5'-phosphoribosylamino)uracil + H+ + NADPH → 5-Amino-6-(5'-phosphoribitylamino)uracil + NADP+  (cytosol)
   Genes: WP_037071948.1

139. Pyrimidine phosphatase, EC 3.1.3.-
   5-Amino-6-(5'-phosphoribitylamino)uracil + H2O → 4-(1-D-Ribitylamino)-5-aminouracil + Phosphate  (cytosol)

140. GTP diphosphokinase, EC 2.7.6.5
   ATP + GTP → AMP + Guanosine 3'-diphosphate 5'-triphosphate + H+  (cytosol)
   Genes: WP_028868112.1

141. Guanosine 3'-diphosphate 5'-triphosphate 3'-diphosphatase, EC 3.1.7.2
   Guanosine 3'-diphosphate 5'-triphosphate + H2O → GTP + Diphosphate  (cytosol)
   Genes: WP_028868938.1

142. Guanosine-5'-triphosphate,3'-diphosphate diphosphatase, EC 3.6.1.40
   Guanosine 3'-diphosphate 5'-triphosphate + H2O → H+ + Phosphate + Guanosine 3',5'-bis(diphosphate)  (cytosol)
   Genes: WP_037070974.1

143. Hydroxyethylthiazole kinase, EC 2.7.1.50
   4-Methyl-5-(2-hydroxyethyl)-thiazole + ATP → 4-Methyl-5-(2-phosphoethyl)-thiazole + ADP + H+  (cytosol)
   Genes: WP_051369123.1

144. Hydroxymethylpyrimidine kinase (ATP), EC 2.7.1.49
   4-Amino-5-hydroxymethyl-2-methylpyrimidine + ATP → 4-Amino-2-methyl-5-phosphomethylpyrimidine + ADP + H+  (cytosol)
   Genes: WP_028869914.1 or WP_037071524.1

145. Isochorismate synthase, EC 5.4.4.2
   Chorismate ⇌ Isochorismate  (cytosol)
   Genes: WP_028868775.1

146. Lipoyl(octanoyl) transferase
   H+ + Octanoyl-ACP (n-C8:0ACP) → Acyl carrier protein + Octanoate (protein bound)  (cytosol)
   Genes: WP_037070793.1

147. 3-methyl-2-oxobutanoate hydroxymethyltransferase, EC 2.1.2.11
   3-Methyl-2-oxobutanoate + H2O + 5,10-Methylenetetrahydrofolate → 2-Dehydropantoate + 5,6,7,8-Tetrahydrofolate  (cytosol)
   Genes: WP_028868501.1

148. 2-dehydropantoate 2-reductase, EC 1.1.1.169
   2-Dehydropantoate + H+ + NADPH → NADP+ + (R)-Pantoate  (cytosol)
   Genes: WP_028867130.1 or WP_028868380.1

149. NAD diphosphatase, EC 3.6.1.9
   H2O + NAD+ → AMP + 2 H+ + NMN  (cytosol)
   Genes: WP_028868287.1 or WP_028869916.1

150. Nicotinamide-nucleotide adenylyltransferase, EC 2.7.7.18
   ATP + H+ + NMN → NAD+ + Diphosphate  (cytosol)
   Genes: WP_028870036.1

151. NAD kinase, EC 2.7.1.23
   ATP + NAD+ → ADP + H+ + NADP+  (cytosol)
   Genes: WP_028866977.1

152. NAD synthase (nh3), EC 6.3.1.5
   ATP + Deamino-NAD+ + Ammonium → AMP + H+ + NAD+ + Diphosphate  (cytosol)
   Genes: WP_028868467.1

153. Nmn hydrolysis, EC 3.1.3.5
   H2O + NMN → Phosphate + N Ribosylnicotinamide C11H15N2O5  (extracellular space)
   Genes: WP_028869194.1

154. Nicotinamidase, EC 3.5.1.19
   H2O + Nicotinamide → Nicotinate + Ammonium  (cytosol)
   Genes: WP_028867143.1

155. Nicotinic acid mononucleotide pyrophosphorylase, EC 6.3.4.21
   ATP + H2O + Nicotinate + 5-Phospho-alpha-D-ribose 1-diphosphate → ADP + Nicotinate D-ribonucleotide + Phosphate + Diphosphate  (cytosol)
   Genes: WP_028867142.1

156. Ribosylnicotinamide kinase, EC 2.7.1.22
   ATP + N Ribosylnicotinamide C11H15N2O5 → ADP + H+ + NMN  (cytosol)

157. Tyrosine lyase, EC 4.1.99.19
   S-Adenosyl-L-methionine + NADPH + L-Tyrosine → P-Cresol + 5'-Deoxyadenosine + Dehydroglycine + H+ + L-Methionine + NADP+  (cytosol)
   Genes: WP_028868690.1

Genes: WP_028869491.1, WP_028869663.1, WP_028869664.1, WP_028870045.1, WP_028870008.1, WP_028870009.1, WP_028869400.1, WP_028870140.1, WP_028870058.1, WP_028869049.1, WP_028869087.1, WP_037071540.1, WP_037071948.1, WP_028868503.1, WP_028869465.1, WP_028867740.1, WP_028870155.1, WP_037071722.1, WP_028866979.1, WP_028869261.1, WP_028867581.1, WP_028870387.1, WP_028868722.1, WP_028869482.1, WP_037071724.1, WP_028869526.1, WP_028870458.1, WP_028869955.1, WP_028870149.1, WP_028868774.1, WP_028868778.1, WP_028870186.1, WP_028868965.1, WP_028867986.1, WP_028869820.1, WP_028867315.1, WP_028867437.1, WP_028868637.1, WP_028868942.1, WP_028870402.1, WP_028868830.1, WP_051369226.1, WP_028869792.1, WP_028867130.1, WP_028868380.1, WP_051368955.1, WP_028869819.1, WP_028867048.1, WP_028867118.1, WP_028870378.1, WP_028867857.1, WP_028869193.1, WP_028869194.1, WP_028870423.1, WP_028868355.1, WP_028867311.1, WP_028869764.1, WP_028868373.1, WP_028868112.1, WP_028868938.1, WP_028869142.1, WP_028867729.1, WP_028868498.1, WP_028869515.1, WP_028868628.1, WP_028870035.1, WP_028869948.1, WP_028869659.1, WP_037070974.1, WP_028869262.1, WP_028870271.1, WP_051369123.1, WP_028868864.1, WP_028869914.1, WP_037071524.1, WP_028868500.1, WP_028868964.1, WP_028868609.1, WP_028868610.1, WP_028869444.1, WP_028868608.1, WP_028868775.1, WP_037070793.1, WP_028867394.1, WP_028867779.1, WP_028869804.1, WP_028868366.1, WP_028869097.1, WP_028868788.1, WP_028868787.1, WP_028870386.1, WP_028868501.1, WP_028870388.1, WP_028870385.1, WP_028868389.1, WP_028868287.1, WP_028869916.1, WP_028866977.1, WP_028868467.1, WP_028867142.1, WP_028870036.1, WP_028867143.1, WP_028869791.1, WP_028866942.1, WP_028869011.1, WP_028869749.1, WP_028867858.1, WP_037071743.1, WP_028868776.1, WP_028868502.1, WP_028867744.1, WP_028868678.1, WP_028869958.1, WP_028870126.1, WP_028869397.1, WP_028869054.1, WP_028869453.1, WP_028867731.1, WP_084296272.1, WP_028869446.1, WP_028870356.1, WP_028870193.1, WP_028868165.1, WP_028869527.1, WP_028869525.1, WP_028870422.1, WP_028868777.1, WP_028867382.1, WP_037072216.1, WP_051369152.1, WP_051369151.1, WP_028869816.1, WP_028869891.1, WP_028867665.1, WP_028868689.1, WP_028868690.1, WP_028868691.1, WP_028868692.1, WP_028868651.1, WP_028868693.1, WP_028867460.1, WP_051369134.1, WP_028868865.1, WP_028868286.1